ecModel_batch_curated (Yeast-Species-GEMs, ec_Dekkera_bruxellensis_GEM): Reactions with no subsystem (part 12 of 17)
Organism: Brettanomyces bruxellensis
3295 reactions and 604 genes.

reaction | equation | compartment | EC | gene rule | PMID
inositol-P-ceramide B (C26) [Golgi] SLIME rxn | inositol-P-ceramide B (C26) [Golgi] -> 0.938317 inositol-P-ceramide backbone [Golgi] + 0.284483 C18:0 chain [cytoplasm] + 0.396698 C26:0 chain [cytoplasm] | several | - | - | -
inositol-P-ceramide D (C24) [Golgi] SLIME rxn | inositol-P-ceramide D (C24) [Golgi] -> 0.942262 inositol-P-ceramide backbone [Golgi] + 0.284483 C18:0 chain [cytoplasm] + 0.368644 C24:0 chain [cytoplasm] | several | - | - | -
inositol-P-ceramide D (C26) [Golgi] SLIME rxn | inositol-P-ceramide D (C26) [Golgi] -> 0.970316 inositol-P-ceramide backbone [Golgi] + 0.284483 C18:0 chain [cytoplasm] + 0.396698 C26:0 chain [cytoplasm] | several | - | - | -
inositol phosphomannosylinositol phosphoceramide A (C24) [Golgi] SLIME rxn | inositol phosphomannosylinositol phosphoceramide A (C24) [Golgi] -> 1.29853 inositol phosphomannosylinositol phosphoceramide backbone [Golgi] + 0.284483 C18:0 chain [cytoplasm] + 0.368644 C24:0 chain [cytoplasm] | several | - | - | -
inositol phosphomannosylinositol phosphoceramide transport | inositol phosphomannosylinositol phosphoceramide backbone [Golgi] -> inositol phosphomannosylinositol phosphoceramide backbone [cytoplasm] | several | - | - | -
inositol phosphomannosylinositol phosphoceramide A (C26) [Golgi] SLIME rxn | inositol phosphomannosylinositol phosphoceramide A (C26) [Golgi] -> 1.32658 inositol phosphomannosylinositol phosphoceramide backbone [Golgi] + 0.284483 C18:0 chain [cytoplasm] + 0.396698 C26:0 chain [cytoplasm] | several | - | - | -
inositol phosphomannosylinositol phosphoceramide B' (C24) [Golgi] SLIME rxn | inositol phosphomannosylinositol phosphoceramide B' (C24) [Golgi] -> 1.31453 inositol phosphomannosylinositol phosphoceramide backbone [Golgi] + 0.284483 C18:0 chain [cytoplasm] + 0.368644 C24:0 chain [cytoplasm] | several | - | - | -
inositol phosphomannosylinositol phosphoceramide B' (C26) [Golgi] SLIME rxn | inositol phosphomannosylinositol phosphoceramide B' (C26) [Golgi] -> 1.34258 inositol phosphomannosylinositol phosphoceramide backbone [Golgi] + 0.284483 C18:0 chain [cytoplasm] + 0.396698 C26:0 chain [cytoplasm] | several | - | - | -
inositol phosphomannosylinositol phosphoceramide B (C24) [Golgi] SLIME rxn | inositol phosphomannosylinositol phosphoceramide B (C24) [Golgi] -> 1.31453 inositol phosphomannosylinositol phosphoceramide backbone [Golgi] + 0.284483 C18:0 chain [cytoplasm] + 0.368644 C24:0 chain [cytoplasm] | several | - | - | -
inositol phosphomannosylinositol phosphoceramide B (C26) [Golgi] SLIME rxn | inositol phosphomannosylinositol phosphoceramide B (C26) [Golgi] -> 1.34258 inositol phosphomannosylinositol phosphoceramide backbone [Golgi] + 0.284483 C18:0 chain [cytoplasm] + 0.396698 C26:0 chain [cytoplasm] | several | - | - | -
inositol phosphomannosylinositol phosphoceramide C (C24) [Golgi] SLIME rxn | inositol phosphomannosylinositol phosphoceramide C (C24) [Golgi] -> 1.33053 inositol phosphomannosylinositol phosphoceramide backbone [Golgi] + 0.284483 C18:0 chain [cytoplasm] + 0.368644 C24:0 chain [cytoplasm] | several | - | - | -
inositol phosphomannosylinositol phosphoceramide C (C26) [Golgi] SLIME rxn | inositol phosphomannosylinositol phosphoceramide C (C26) [Golgi] -> 1.35858 inositol phosphomannosylinositol phosphoceramide backbone [Golgi] + 0.284483 C18:0 chain [cytoplasm] + 0.396698 C26:0 chain [cytoplasm] | several | - | - | -
inositol phosphomannosylinositol phosphoceramide D (C24) [Golgi] SLIME rxn | inositol phosphomannosylinositol phosphoceramide D (C24) [Golgi] -> 1.34653 inositol phosphomannosylinositol phosphoceramide backbone [Golgi] + 0.284483 C18:0 chain [cytoplasm] + 0.368644 C24:0 chain [cytoplasm] | several | - | - | -
inositol phosphomannosylinositol phosphoceramide D (C26) [Golgi] SLIME rxn | inositol phosphomannosylinositol phosphoceramide D (C26) [Golgi] -> 1.37458 inositol phosphomannosylinositol phosphoceramide backbone [Golgi] + 0.284483 C18:0 chain [cytoplasm] + 0.396698 C26:0 chain [cytoplasm] | several | - | - | -
mannosylinositol phosphorylceramide B' (C24) [Golgi] SLIME rxn | mannosylinositol phosphorylceramide B' (C24) [Golgi] -> 1.07241 mannosylinositol phosphorylceramide backbone [Golgi] + 0.284483 C18:0 chain [cytoplasm] + 0.368644 C24:0 chain [cytoplasm] | several | - | - | -
mannosylinositol phosphorylceramide transport | mannosylinositol phosphorylceramide backbone [Golgi] -> mannosylinositol phosphorylceramide backbone [cytoplasm] | several | - | - | -
mannosylinositol phosphorylceramide B' (C26) [Golgi] SLIME rxn | mannosylinositol phosphorylceramide B' (C26) [Golgi] -> 1.10046 mannosylinositol phosphorylceramide backbone [Golgi] + 0.284483 C18:0 chain [cytoplasm] + 0.396698 C26:0 chain [cytoplasm] | several | - | - | -
mannosylinositol phosphorylceramide C (C24) [Golgi] SLIME rxn | mannosylinositol phosphorylceramide C (C24) [Golgi] -> 1.08841 mannosylinositol phosphorylceramide backbone [Golgi] + 0.284483 C18:0 chain [cytoplasm] + 0.368644 C24:0 chain [cytoplasm] | several | - | - | -
mannosylinositol phosphorylceramide C (C26) [Golgi] SLIME rxn | mannosylinositol phosphorylceramide C (C26) [Golgi] -> 1.11646 mannosylinositol phosphorylceramide backbone [Golgi] + 0.284483 C18:0 chain [cytoplasm] + 0.396698 C26:0 chain [cytoplasm] | several | - | - | -
mannosylinositol phosphorylceramide A (C24) [Golgi] SLIME rxn | mannosylinositol phosphorylceramide A (C24) [Golgi] -> 1.05641 mannosylinositol phosphorylceramide backbone [Golgi] + 0.284483 C18:0 chain [cytoplasm] + 0.368644 C24:0 chain [cytoplasm] | several | - | - | -
mannosylinositol phosphorylceramide A (C26) [Golgi] SLIME rxn | mannosylinositol phosphorylceramide A (C26) [Golgi] -> 1.08446 mannosylinositol phosphorylceramide backbone [Golgi] + 0.284483 C18:0 chain [cytoplasm] + 0.396698 C26:0 chain [cytoplasm] | several | - | - | -
mannosylinositol phosphorylceramide B (C24) [Golgi] SLIME rxn | mannosylinositol phosphorylceramide B (C24) [Golgi] -> 1.07241 mannosylinositol phosphorylceramide backbone [Golgi] + 0.284483 C18:0 chain [cytoplasm] + 0.368644 C24:0 chain [cytoplasm] | several | - | - | -
mannosylinositol phosphorylceramide B (C26) [Golgi] SLIME rxn | mannosylinositol phosphorylceramide B (C26) [Golgi] -> 1.10046 mannosylinositol phosphorylceramide backbone [Golgi] + 0.284483 C18:0 chain [cytoplasm] + 0.396698 C26:0 chain [cytoplasm] | several | - | - | -
mannosylinositol phosphorylceramide D (C24) [Golgi] SLIME rxn | mannosylinositol phosphorylceramide D (C24) [Golgi] -> 1.1044 mannosylinositol phosphorylceramide backbone [Golgi] + 0.284483 C18:0 chain [cytoplasm] + 0.368644 C24:0 chain [cytoplasm] | several | - | - | -
mannosylinositol phosphorylceramide D (C26) [Golgi] SLIME rxn | mannosylinositol phosphorylceramide D (C26) [Golgi] -> 1.13246 mannosylinositol phosphorylceramide backbone [Golgi] + 0.284483 C18:0 chain [cytoplasm] + 0.396698 C26:0 chain [cytoplasm] | several | - | - | -
1-phosphatidyl-1D-myo-inositol (1-16:0, 2-16:1) [cytoplasm] SLIME rxn | 1-phosphatidyl-1D-myo-inositol (1-16:0, 2-16:1) -> 0.809028 1-phosphatidyl-1D-myo-inositol backbone + 0.256429 C16:0 chain + 0.254413 C16:1 chain | cytoplasm | - | - | -
1-phosphatidyl-1D-myo-inositol (1-16:1, 2-16:1) [cytoplasm] SLIME rxn | 1-phosphatidyl-1D-myo-inositol (1-16:1, 2-16:1) -> 0.807012 1-phosphatidyl-1D-myo-inositol backbone + 0.508826 C16:1 chain | cytoplasm | - | - | -
1-phosphatidyl-1D-myo-inositol (1-18:1, 2-16:1) [cytoplasm] SLIME rxn | 1-phosphatidyl-1D-myo-inositol (1-18:1, 2-16:1) -> 0.835066 1-phosphatidyl-1D-myo-inositol backbone + 0.254413 C16:1 chain + 0.282467 C18:1 chain | cytoplasm | - | - | -
1-phosphatidyl-1D-myo-inositol (1-16:0, 2-18:1) [cytoplasm] SLIME rxn | 1-phosphatidyl-1D-myo-inositol (1-16:0, 2-18:1) -> 0.837082 1-phosphatidyl-1D-myo-inositol backbone + 0.256429 C16:0 chain + 0.282467 C18:1 chain | cytoplasm | - | - | -
1-phosphatidyl-1D-myo-inositol (1-16:1, 2-18:1) [cytoplasm] SLIME rxn | 1-phosphatidyl-1D-myo-inositol (1-16:1, 2-18:1) -> 0.835066 1-phosphatidyl-1D-myo-inositol backbone + 0.254413 C16:1 chain + 0.282467 C18:1 chain | cytoplasm | - | - | -
1-phosphatidyl-1D-myo-inositol (1-18:1, 2-18:1) [cytoplasm] SLIME rxn | 1-phosphatidyl-1D-myo-inositol (1-18:1, 2-18:1) -> 0.86312 1-phosphatidyl-1D-myo-inositol backbone + 0.564934 C18:1 chain | cytoplasm | - | - | -
ergosteryl palmitoleate [endoplasmic reticulum membrane] SLIME rxn | ergosteryl palmitoleate [endoplasmic reticulum membrane] -> 0.633054 ergosterol ester backbone [endoplasmic reticulum membrane] + 0.254413 C16:1 chain [cytoplasm] | several | - | - | -
ergosterol ester transport, ER membrane-cytoplasm | ergosterol ester backbone [endoplasmic reticulum membrane] -> ergosterol ester backbone [cytoplasm] | several | - | - | -
ergosterol ester transport, ER membrane-cytoplasm (reversible) | ergosterol ester backbone [cytoplasm] -> ergosterol ester backbone [endoplasmic reticulum membrane] | several | - | - | -
ergosteryl oleate [endoplasmic reticulum membrane] SLIME rxn | ergosteryl oleate [endoplasmic reticulum membrane] -> 0.661108 ergosterol ester backbone [endoplasmic reticulum membrane] + 0.282467 C18:1 chain [cytoplasm] | several | - | - | -
palmitate [cytoplasm] SLIME rxn | palmitate -> 0.255421 fatty acid backbone + 0.256429 C16:0 chain | cytoplasm | - | - | -
phosphatidylcholine (1-16:0, 2-16:1) [endoplasmic reticulum membrane] SLIME rxn | phosphatidylcholine (1-16:0, 2-16:1) [endoplasmic reticulum membrane] -> 0.732035 phosphatidylcholine backbone [endoplasmic reticulum membrane] + 0.256429 C16:0 chain [cytoplasm] + 0.254413 C16:1 chain [cytoplasm] | several | - | - | -
phosphatidylcholine transport, ER membrane-cytoplasm | phosphatidylcholine backbone [endoplasmic reticulum membrane] -> phosphatidylcholine backbone [cytoplasm] | several | - | - | -
phosphatidylcholine transport, ER membrane-cytoplasm (reversible) | phosphatidylcholine backbone [cytoplasm] -> phosphatidylcholine backbone [endoplasmic reticulum membrane] | several | - | - | -
phosphatidylcholine (1-16:1, 2-16:1) [endoplasmic reticulum membrane] SLIME rxn | phosphatidylcholine (1-16:1, 2-16:1) [endoplasmic reticulum membrane] -> 0.730019 phosphatidylcholine backbone [endoplasmic reticulum membrane] + 0.508826 C16:1 chain [cytoplasm] | several | - | - | -
phosphatidylcholine (1-18:0, 2-16:1) [endoplasmic reticulum membrane] SLIME rxn | phosphatidylcholine (1-18:0, 2-16:1) [endoplasmic reticulum membrane] -> 0.744089 phosphatidylcholine backbone [endoplasmic reticulum membrane] + 0.254413 C16:1 chain [cytoplasm] + 0.284483 C18:0 chain [cytoplasm] | several | - | - | -
phosphatidylcholine (1-18:1, 2-16:1) [endoplasmic reticulum membrane] SLIME rxn | phosphatidylcholine (1-18:1, 2-16:1) [endoplasmic reticulum membrane] -> 0.742074 phosphatidylcholine backbone [endoplasmic reticulum membrane] + 0.254413 C16:1 chain [cytoplasm] + 0.282467 C18:1 chain [cytoplasm] | several | - | - | -
phosphatidylcholine (1-16:0, 2-18:1) [endoplasmic reticulum membrane] SLIME rxn | phosphatidylcholine (1-16:0, 2-18:1) [endoplasmic reticulum membrane] -> 0.760089 phosphatidylcholine backbone [endoplasmic reticulum membrane] + 0.256429 C16:0 chain [cytoplasm] + 0.282467 C18:1 chain [cytoplasm] | several | - | - | -
phosphatidylcholine (1-16:1, 2-18:1) [endoplasmic reticulum membrane] SLIME rxn | phosphatidylcholine (1-16:1, 2-18:1) [endoplasmic reticulum membrane] -> 0.758073 phosphatidylcholine backbone [endoplasmic reticulum membrane] + 0.254413 C16:1 chain [cytoplasm] + 0.282467 C18:1 chain [cytoplasm] | several | - | - | -
phosphatidylcholine (1-18:0, 2-18:1) [endoplasmic reticulum membrane] SLIME rxn | phosphatidylcholine (1-18:0, 2-18:1) [endoplasmic reticulum membrane] -> 0.772143 phosphatidylcholine backbone [endoplasmic reticulum membrane] + 0.284483 C18:0 chain [cytoplasm] + 0.282467 C18:1 chain [cytoplasm] | several | - | - | -
phosphatidylcholine (1-18:1, 2-18:1) [endoplasmic reticulum membrane] SLIME rxn | phosphatidylcholine (1-18:1, 2-18:1) [endoplasmic reticulum membrane] -> 0.770127 phosphatidylcholine backbone [endoplasmic reticulum membrane] + 0.564934 C18:1 chain [cytoplasm] | several | - | - | -
triglyceride (1-16:0, 2-16:1, 3-16:0) [endoplasmic reticulum membrane] SLIME rxn | triglyceride (1-16:0, 2-16:1, 3-16:0) [endoplasmic reticulum membrane] -> 0.80532 triglyceride backbone [endoplasmic reticulum membrane] + 0.512858 C16:0 chain [cytoplasm] + 0.254413 C16:1 chain [cytoplasm] | several | - | - | -
triglyceride transport, ER membrane-cytoplasm | triglyceride backbone [endoplasmic reticulum membrane] -> triglyceride backbone [cytoplasm] | several | - | - | -
triglyceride transport, ER membrane-cytoplasm (reversible) | triglyceride backbone [cytoplasm] -> triglyceride backbone [endoplasmic reticulum membrane] | several | - | - | -
triglyceride (1-16:0, 2-18:1, 3-16:0) [endoplasmic reticulum membrane] SLIME rxn | triglyceride (1-16:0, 2-18:1, 3-16:0) [endoplasmic reticulum membrane] -> 0.833373 triglyceride backbone [endoplasmic reticulum membrane] + 0.512858 C16:0 chain [cytoplasm] + 0.282467 C18:1 chain [cytoplasm] | several | - | - | -
triglyceride (1-16:1, 2-16:1, 3-16:0) [endoplasmic reticulum membrane] SLIME rxn | triglyceride (1-16:1, 2-16:1, 3-16:0) [endoplasmic reticulum membrane] -> 0.803304 triglyceride backbone [endoplasmic reticulum membrane] + 0.256429 C16:0 chain [cytoplasm] + 0.508826 C16:1 chain [cytoplasm] | several | - | - | -
triglyceride (1-16:1, 2-18:1, 3-16:0) [endoplasmic reticulum membrane] SLIME rxn | triglyceride (1-16:1, 2-18:1, 3-16:0) [endoplasmic reticulum membrane] -> 0.831358 triglyceride backbone [endoplasmic reticulum membrane] + 0.256429 C16:0 chain [cytoplasm] + 0.254413 C16:1 chain [cytoplasm] + 0.282467 C18:1 chain [cytoplasm] | several | - | - | -
triglyceride (1-18:0, 2-16:1, 3-16:0) [endoplasmic reticulum membrane] SLIME rxn | triglyceride (1-18:0, 2-16:1, 3-16:0) [endoplasmic reticulum membrane] -> 0.833373 triglyceride backbone [endoplasmic reticulum membrane] + 0.256429 C16:0 chain [cytoplasm] + 0.254413 C16:1 chain [cytoplasm] + 0.284483 C18:0 chain [cytoplasm] | several | - | - | -
triglyceride (1-18:0, 2-18:1, 3-16:0) [endoplasmic reticulum membrane] SLIME rxn | triglyceride (1-18:0, 2-18:1, 3-16:0) [endoplasmic reticulum membrane] -> 0.861427 triglyceride backbone [endoplasmic reticulum membrane] + 0.256429 C16:0 chain [cytoplasm] + 0.284483 C18:0 chain [cytoplasm] + 0.282467 C18:1 chain [cytoplasm] | several | - | - | -
triglyceride (1-18:1, 2-16:1, 3-16:0) [endoplasmic reticulum membrane] SLIME rxn | triglyceride (1-18:1, 2-16:1, 3-16:0) [endoplasmic reticulum membrane] -> 0.831358 triglyceride backbone [endoplasmic reticulum membrane] + 0.256429 C16:0 chain [cytoplasm] + 0.254413 C16:1 chain [cytoplasm] + 0.282467 C18:1 chain [cytoplasm] | several | - | - | -
triglyceride (1-18:1, 2-18:1, 3-16:0) [endoplasmic reticulum membrane] SLIME rxn | triglyceride (1-18:1, 2-18:1, 3-16:0) [endoplasmic reticulum membrane] -> 0.859411 triglyceride backbone [endoplasmic reticulum membrane] + 0.256429 C16:0 chain [cytoplasm] + 0.564934 C18:1 chain [cytoplasm] | several | - | - | -
triglyceride (1-16:0, 2-16:1, 3-16:1) [endoplasmic reticulum membrane] SLIME rxn | triglyceride (1-16:0, 2-16:1, 3-16:1) [endoplasmic reticulum membrane] -> 0.803304 triglyceride backbone [endoplasmic reticulum membrane] + 0.256429 C16:0 chain [cytoplasm] + 0.508826 C16:1 chain [cytoplasm] | several | - | - | -
triglyceride (1-16:0, 2-18:1, 3-16:1) [endoplasmic reticulum membrane] SLIME rxn | triglyceride (1-16:0, 2-18:1, 3-16:1) [endoplasmic reticulum membrane] -> 0.831358 triglyceride backbone [endoplasmic reticulum membrane] + 0.256429 C16:0 chain [cytoplasm] + 0.254413 C16:1 chain [cytoplasm] + 0.282467 C18:1 chain [cytoplasm] | several | - | - | -
triglyceride (1-16:1, 2-16:1, 3-16:1) [endoplasmic reticulum membrane] SLIME rxn | triglyceride (1-16:1, 2-16:1, 3-16:1) [endoplasmic reticulum membrane] -> 0.801288 triglyceride backbone [endoplasmic reticulum membrane] + 0.763239 C16:1 chain [cytoplasm] | several | - | - | -
triglyceride (1-16:1, 2-18:1, 3-16:1) [endoplasmic reticulum membrane] SLIME rxn | triglyceride (1-16:1, 2-18:1, 3-16:1) [endoplasmic reticulum membrane] -> 0.829342 triglyceride backbone [endoplasmic reticulum membrane] + 0.508826 C16:1 chain [cytoplasm] + 0.282467 C18:1 chain [cytoplasm] | several | - | - | -
triglyceride (1-18:0, 2-16:1, 3-16:1) [endoplasmic reticulum membrane] SLIME rxn | triglyceride (1-18:0, 2-16:1, 3-16:1) [endoplasmic reticulum membrane] -> 0.831358 triglyceride backbone [endoplasmic reticulum membrane] + 0.508826 C16:1 chain [cytoplasm] + 0.284483 C18:0 chain [cytoplasm] | several | - | - | -
triglyceride (1-18:0, 2-18:1, 3-16:1) [endoplasmic reticulum membrane] SLIME rxn | triglyceride (1-18:0, 2-18:1, 3-16:1) [endoplasmic reticulum membrane] -> 0.859411 triglyceride backbone [endoplasmic reticulum membrane] + 0.254413 C16:1 chain [cytoplasm] + 0.284483 C18:0 chain [cytoplasm] + 0.282467 C18:1 chain [cytoplasm] | several | - | - | -
triglyceride (1-18:1, 2-16:1, 3-16:1) [endoplasmic reticulum membrane] SLIME rxn | triglyceride (1-18:1, 2-16:1, 3-16:1) [endoplasmic reticulum membrane] -> 0.829342 triglyceride backbone [endoplasmic reticulum membrane] + 0.508826 C16:1 chain [cytoplasm] + 0.282467 C18:1 chain [cytoplasm] | several | - | - | -
triglyceride (1-18:1, 2-18:1, 3-16:1) [endoplasmic reticulum membrane] SLIME rxn | triglyceride (1-18:1, 2-18:1, 3-16:1) [endoplasmic reticulum membrane] -> 0.857395 triglyceride backbone [endoplasmic reticulum membrane] + 0.254413 C16:1 chain [cytoplasm] + 0.564934 C18:1 chain [cytoplasm] | several | - | - | -
triglyceride (1-16:0, 2-16:1, 3-18:0) [endoplasmic reticulum membrane] SLIME rxn | triglyceride (1-16:0, 2-16:1, 3-18:0) [endoplasmic reticulum membrane] -> 0.833373 triglyceride backbone [endoplasmic reticulum membrane] + 0.256429 C16:0 chain [cytoplasm] + 0.254413 C16:1 chain [cytoplasm] + 0.284483 C18:0 chain [cytoplasm] | several | - | - | -
triglyceride (1-16:0, 2-18:1, 3-18:0) [endoplasmic reticulum membrane] SLIME rxn | triglyceride (1-16:0, 2-18:1, 3-18:0) [endoplasmic reticulum membrane] -> 0.861427 triglyceride backbone [endoplasmic reticulum membrane] + 0.256429 C16:0 chain [cytoplasm] + 0.284483 C18:0 chain [cytoplasm] + 0.282467 C18:1 chain [cytoplasm] | several | - | - | -
triglyceride (1-16:1, 2-16:1, 3-18:0) [endoplasmic reticulum membrane] SLIME rxn | triglyceride (1-16:1, 2-16:1, 3-18:0) [endoplasmic reticulum membrane] -> 0.831358 triglyceride backbone [endoplasmic reticulum membrane] + 0.508826 C16:1 chain [cytoplasm] + 0.284483 C18:0 chain [cytoplasm] | several | - | - | -
triglyceride (1-16:1, 2-18:1, 3-18:0) [endoplasmic reticulum membrane] SLIME rxn | triglyceride (1-16:1, 2-18:1, 3-18:0) [endoplasmic reticulum membrane] -> 0.859411 triglyceride backbone [endoplasmic reticulum membrane] + 0.254413 C16:1 chain [cytoplasm] + 0.284483 C18:0 chain [cytoplasm] + 0.282467 C18:1 chain [cytoplasm] | several | - | - | -
triglyceride (1-18:0, 2-16:1, 3-18:0) [endoplasmic reticulum membrane] SLIME rxn | triglyceride (1-18:0, 2-16:1, 3-18:0) [endoplasmic reticulum membrane] -> 0.861427 triglyceride backbone [endoplasmic reticulum membrane] + 0.254413 C16:1 chain [cytoplasm] + 0.568965 C18:0 chain [cytoplasm] | several | - | - | -
triglyceride (1-18:0, 2-18:1, 3-18:0) [endoplasmic reticulum membrane] SLIME rxn | triglyceride (1-18:0, 2-18:1, 3-18:0) [endoplasmic reticulum membrane] -> 0.889481 triglyceride backbone [endoplasmic reticulum membrane] + 0.568965 C18:0 chain [cytoplasm] + 0.282467 C18:1 chain [cytoplasm] | several | - | - | -
triglyceride (1-18:1, 2-16:1, 3-18:0) [endoplasmic reticulum membrane] SLIME rxn | triglyceride (1-18:1, 2-16:1, 3-18:0) [endoplasmic reticulum membrane] -> 0.859411 triglyceride backbone [endoplasmic reticulum membrane] + 0.254413 C16:1 chain [cytoplasm] + 0.284483 C18:0 chain [cytoplasm] + 0.282467 C18:1 chain [cytoplasm] | several | - | - | -
triglyceride (1-18:1, 2-18:1, 3-18:0) [endoplasmic reticulum membrane] SLIME rxn | triglyceride (1-18:1, 2-18:1, 3-18:0) [endoplasmic reticulum membrane] -> 0.887465 triglyceride backbone [endoplasmic reticulum membrane] + 0.284483 C18:0 chain [cytoplasm] + 0.564934 C18:1 chain [cytoplasm] | several | - | - | -
triglyceride (1-16:0, 2-16:1, 3-18:1) [endoplasmic reticulum membrane] SLIME rxn | triglyceride (1-16:0, 2-16:1, 3-18:1) [endoplasmic reticulum membrane] -> 0.831358 triglyceride backbone [endoplasmic reticulum membrane] + 0.256429 C16:0 chain [cytoplasm] + 0.254413 C16:1 chain [cytoplasm] + 0.282467 C18:1 chain [cytoplasm] | several | - | - | -
triglyceride (1-16:0, 2-18:1, 3-18:1) [endoplasmic reticulum membrane] SLIME rxn | triglyceride (1-16:0, 2-18:1, 3-18:1) [endoplasmic reticulum membrane] -> 0.859411 triglyceride backbone [endoplasmic reticulum membrane] + 0.256429 C16:0 chain [cytoplasm] + 0.564934 C18:1 chain [cytoplasm] | several | - | - | -
triglyceride (1-16:1, 2-16:1, 3-18:1) [endoplasmic reticulum membrane] SLIME rxn | triglyceride (1-16:1, 2-16:1, 3-18:1) [endoplasmic reticulum membrane] -> 0.829342 triglyceride backbone [endoplasmic reticulum membrane] + 0.508826 C16:1 chain [cytoplasm] + 0.282467 C18:1 chain [cytoplasm] | several | - | - | -
triglyceride (1-16:1, 2-18:1, 3-18:1) [endoplasmic reticulum membrane] SLIME rxn | triglyceride (1-16:1, 2-18:1, 3-18:1) [endoplasmic reticulum membrane] -> 0.857395 triglyceride backbone [endoplasmic reticulum membrane] + 0.254413 C16:1 chain [cytoplasm] + 0.564934 C18:1 chain [cytoplasm] | several | - | - | -
triglyceride (1-18:0, 2-16:1, 3-18:1) [endoplasmic reticulum membrane] SLIME rxn | triglyceride (1-18:0, 2-16:1, 3-18:1) [endoplasmic reticulum membrane] -> 0.859411 triglyceride backbone [endoplasmic reticulum membrane] + 0.254413 C16:1 chain [cytoplasm] + 0.284483 C18:0 chain [cytoplasm] + 0.282467 C18:1 chain [cytoplasm] | several | - | - | -
triglyceride (1-18:0, 2-18:1, 3-18:1) [endoplasmic reticulum membrane] SLIME rxn | triglyceride (1-18:0, 2-18:1, 3-18:1) [endoplasmic reticulum membrane] -> 0.887465 triglyceride backbone [endoplasmic reticulum membrane] + 0.284483 C18:0 chain [cytoplasm] + 0.564934 C18:1 chain [cytoplasm] | several | - | - | -
triglyceride (1-18:1, 2-16:1, 3-18:1) [endoplasmic reticulum membrane] SLIME rxn | triglyceride (1-18:1, 2-16:1, 3-18:1) [endoplasmic reticulum membrane] -> 0.857395 triglyceride backbone [endoplasmic reticulum membrane] + 0.254413 C16:1 chain [cytoplasm] + 0.564934 C18:1 chain [cytoplasm] | several | - | - | -
triglyceride (1-18:1, 2-18:1, 3-18:1) [endoplasmic reticulum membrane] SLIME rxn | triglyceride (1-18:1, 2-18:1, 3-18:1) [endoplasmic reticulum membrane] -> 0.885449 triglyceride backbone [endoplasmic reticulum membrane] + 0.8474 C18:1 chain [cytoplasm] | several | - | - | -
(1->3)-beta-D-glucan transport | (1->3)-beta-D-glucan [cell envelope] -> (1->3)-beta-D-glucan [cytoplasm] | several | - | - | -
(1->3)-beta-D-glucan transport (reversible) | (1->3)-beta-D-glucan [cytoplasm] -> (1->3)-beta-D-glucan [cell envelope] | several | - | - | -
1D-myo-inositol 1-phosphate transport | 1D-myo-inositol 1-phosphate [endoplasmic reticulum] -> 1D-myo-inositol 1-phosphate [cytoplasm] | several | - | - | -
myo-inositol 1-phosphatase | 1D-myo-inositol 1-phosphate + H2O -> myo-inositol + phosphate | cytoplasm | 3.1.3.25 | - | -
1D-myo-inositol 1-phosphate transport (reversible) | 1D-myo-inositol 1-phosphate [cytoplasm] -> 1D-myo-inositol 1-phosphate [endoplasmic reticulum] | several | - | - | -
2-dehydro-3-deoxy-D-arabino-heptonate7-phohsphate transport | 7-phospho-2-dehydro-3-deoxy-D-arabino-heptonic acid [cytoplasm] -> 7-phospho-2-dehydro-3-deoxy-D-arabino-heptonic acid [mitochondrion] | several | - | - | -
2-dehydro-3-deoxy-D-arabino-heptonate7-phohsphate transport (reversible) | 7-phospho-2-dehydro-3-deoxy-D-arabino-heptonic acid [mitochondrion] -> 7-phospho-2-dehydro-3-deoxy-D-arabino-heptonic acid [cytoplasm] | several | - | - | -
2-dehydropantoate transport | 2-dehydropantoate [cytoplasm] -> 2-dehydropantoate [mitochondrion] | several | - | - | -
2-dehydropantoate transport (reversible) | 2-dehydropantoate [mitochondrion] -> 2-dehydropantoate [cytoplasm] | several | - | - | -
2-isopropylmalate transport | 2-isopropylmalate [cytoplasm] -> 2-isopropylmalate [extracellular] | several | - | - | -
2-isopropylmalate transport (reversible) | 2-isopropylmalate [extracellular] -> 2-isopropylmalate [cytoplasm] | several | - | - | -
2-isopropylmalate transport | 2-isopropylmalate [cytoplasm] -> 2-isopropylmalate [mitochondrion] | several | - | A0A3F2Y9P3_DEKBR | -
2-isopropylmalate transport (reversible) | 2-isopropylmalate [mitochondrion] -> 2-isopropylmalate [cytoplasm] | several | - | A0A3F2Y9P3_DEKBR | -
2-methyl-1-butanol transport | 2-methylbutanol [cytoplasm] -> 2-methylbutanol [extracellular] | several | - | - | -
2-methyl-1-butanol transport (reversible) | 2-methylbutanol [extracellular] -> 2-methylbutanol [cytoplasm] | several | - | - | -
2-methyl-1-butanol transport | 2-methylbutanol [cytoplasm] -> 2-methylbutanol [mitochondrion] | several | - | - | -
2-methyl-1-butanol transport (reversible) | 2-methylbutanol [mitochondrion] -> 2-methylbutanol [cytoplasm] | several | - | - | -
2-methylbutanal transport | 2-methylbutanal [cytoplasm] -> 2-methylbutanal [extracellular] | several | - | - | -
2-methylbutanal transport (reversible) | 2-methylbutanal [extracellular] -> 2-methylbutanal [cytoplasm] | several | - | - | -
2-methylbutanal transport | 2-methylbutanal [cytoplasm] -> 2-methylbutanal [mitochondrion] | several | - | - | -
2-methylbutanal transport (reversible) | 2-methylbutanal [mitochondrion] -> 2-methylbutanal [cytoplasm] | several | - | - | -
2-methylpropanal transport | isobutyraldehyde [cytoplasm] -> isobutyraldehyde [extracellular] | several | - | - | -
2-methylpropanal transport (reversible) | isobutyraldehyde [extracellular] -> isobutyraldehyde [cytoplasm] | several | - | - | -
2-methylpropanal transport | isobutyraldehyde [cytoplasm] -> isobutyraldehyde [mitochondrion] | several | - | - | -
2-methylpropanal transport (reversible) | isobutyraldehyde [mitochondrion] -> isobutyraldehyde [cytoplasm] | several | - | - | -
2-phenylethanol transport | 2-phenylethanol [extracellular] -> 2-phenylethanol [cytoplasm] | several | - | - | -
2-phenylethanol transport (reversible) | 2-phenylethanol [cytoplasm] -> 2-phenylethanol [extracellular] | several | - | - | -
2-phenylethanol transport (reversible) | 2-phenylethanol [cytoplasm] -> 2-phenylethanol [mitochondrion] | several | - | - | -
2-phenylethanol transport | 2-phenylethanol [mitochondrion] -> 2-phenylethanol [cytoplasm] | several | - | - | -
3-carboxy-4-methyl-2-oxopentanoate transport | (2S)-2-isopropyl-3-oxosuccinate [cytoplasm] -> (2S)-2-isopropyl-3-oxosuccinate [mitochondrion] | several | - | - | -
3-carboxy-4-methyl-2-oxopentanoate transport (reversible) | (2S)-2-isopropyl-3-oxosuccinate [mitochondrion] -> (2S)-2-isopropyl-3-oxosuccinate [cytoplasm] | several | - | - | -
3-methyl-2-oxopentanoate transport | (S)-3-methyl-2-oxopentanoate [cytoplasm] -> (S)-3-methyl-2-oxopentanoate [mitochondrion] | several | - | - | -
3-methyl-2-oxopentanoate transport (reversible) | (S)-3-methyl-2-oxopentanoate [mitochondrion] -> (S)-3-methyl-2-oxopentanoate [cytoplasm] | several | - | - | -
3-methyl-oxopentanoate trasport (reversible) | (S)-3-methyl-2-oxopentanoate [cytoplasm] -> (S)-3-methyl-2-oxopentanoate [extracellular] | several | - | - | -
3-methyl-oxopentanoate trasport | (S)-3-methyl-2-oxopentanoate [extracellular] -> (S)-3-methyl-2-oxopentanoate [cytoplasm] | several | - | - | -
3-methylbutanal transport | 3-methylbutanal [cytoplasm] -> 3-methylbutanal [extracellular] | several | - | - | -
3-methylbutanal transport (reversible) | 3-methylbutanal [extracellular] -> 3-methylbutanal [cytoplasm] | several | - | - | -
3-methylbutanal transport | 3-methylbutanal [cytoplasm] -> 3-methylbutanal [mitochondrion] | several | - | - | -
3-methylbutanal transport (reversible) | 3-methylbutanal [mitochondrion] -> 3-methylbutanal [cytoplasm] | several | - | - | -
3-octaprenyl-4-hydroxybenzoate transport | 3-hexaprenyl-4-hydroxybenzoic acid [cytoplasm] -> 3-hexaprenyl-4-hydroxybenzoic acid [mitochondrion] | several | - | - | -
3-octaprenyl-4-hydroxybenzoate transport (reversible) | 3-hexaprenyl-4-hydroxybenzoic acid [mitochondrion] -> 3-hexaprenyl-4-hydroxybenzoic acid [cytoplasm] | several | - | - | -
3-hexaprenyl-4,5-dihydroxybenzoate hydroxylase (arm) | 3-hexaprenyl-4-hydroxybenzoic acid + 0.5 oxygen -> pmet_r_0043 | cytoplasm | - | A0A3F2XYG1_DEKBR or A0A3F2Y447_DEKBR | -
4-hydroxy-2-oxoglutarate transport | 4-hydroxy-2-oxoglutarate [cytoplasm] -> 4-hydroxy-2-oxoglutarate [mitochondrion] | several | - | - | -
4-hydroxy-2-oxoglutarate transport (reversible) | 4-hydroxy-2-oxoglutarate [mitochondrion] -> 4-hydroxy-2-oxoglutarate [cytoplasm] | several | - | - | -
4-hydroxy-2-oxoglutarate transport | 4-hydroxy-2-oxoglutarate [cytoplasm] -> 4-hydroxy-2-oxoglutarate [peroxisome] | several | - | - | -
4-hydroxy-2-oxoglutarate transport (reversible) | 4-hydroxy-2-oxoglutarate [peroxisome] -> 4-hydroxy-2-oxoglutarate [cytoplasm] | several | - | - | -
7,8-diaminononanoate transport | 7,8-diaminononanoate [extracellular] -> 7,8-diaminononanoate [cytoplasm] | several | - | - | -
7,8-diaminononanoate transport (reversible) | 7,8-diaminononanoate [cytoplasm] -> 7,8-diaminononanoate [extracellular] | several | - | - | -
adenosine 3',5'-bisphosphate transport | adenosine 3',5'-bismonophosphate [cytoplasm] -> adenosine 3',5'-bismonophosphate [mitochondrion] | several | - | A0A3F2Y0R6_DEKBR | -
adenosine 3',5'-bisphosphate transport (reversible) | adenosine 3',5'-bismonophosphate [mitochondrion] -> adenosine 3',5'-bismonophosphate [cytoplasm] | several | - | A0A3F2Y0R6_DEKBR | -
PAP uniport (reversible) | adenosine 3',5'-bismonophosphate [cytoplasm] -> adenosine 3',5'-bismonophosphate [extracellular] | several | - | - | -
PAP uniport | adenosine 3',5'-bismonophosphate [extracellular] -> adenosine 3',5'-bismonophosphate [cytoplasm] | several | - | - | -
ceramide transport | ceramide-1 (C24) [Golgi] -> ceramide-1 (C24) [endoplasmic reticulum] | several | - | - | -
ceramide transport (reversible) | ceramide-1 (C24) [endoplasmic reticulum] -> ceramide-1 (C24) [Golgi] | several | - | - | -
ceramide-1 (C24) [Golgi] SLIME rxn | ceramide-1 (C24) [Golgi] -> 0.652142 ceramide backbone [Golgi] + 0.284483 C18:0 chain [cytoplasm] + 0.368644 C24:0 chain [cytoplasm] | several | - | - | -
ceramide transport | ceramide-2 (C24) [Golgi] -> ceramide-2 (C24) [endoplasmic reticulum] | several | - | - | -
ceramide transport (reversible) | ceramide-2 (C24) [endoplasmic reticulum] -> ceramide-2 (C24) [Golgi] | several | - | - | -
ceramide-2 (C24) [Golgi] SLIME rxn | ceramide-2 (C24) [Golgi] -> 0.668141 ceramide backbone [Golgi] + 0.284483 C18:0 chain [cytoplasm] + 0.368644 C24:0 chain [cytoplasm] | several | - | - | -
ceramide transport | ceramide-1 (C26) [Golgi] -> ceramide-1 (C26) [endoplasmic reticulum] | several | - | - | -
ceramide transport (reversible) | ceramide-1 (C26) [endoplasmic reticulum] -> ceramide-1 (C26) [Golgi] | several | - | - | -
ceramide-1 (C26) [Golgi] SLIME rxn | ceramide-1 (C26) [Golgi] -> 0.680196 ceramide backbone [Golgi] + 0.284483 C18:0 chain [cytoplasm] + 0.396698 C26:0 chain [cytoplasm] | several | - | - | -
ceramide transport | ceramide-2 (C26) [Golgi] -> ceramide-2 (C26) [endoplasmic reticulum] | several | - | - | -
ceramide transport (reversible) | ceramide-2 (C26) [endoplasmic reticulum] -> ceramide-2 (C26) [Golgi] | several | - | - | -
ceramide-2 (C26) [Golgi] SLIME rxn | ceramide-2 (C26) [Golgi] -> 0.696195 ceramide backbone [Golgi] + 0.284483 C18:0 chain [cytoplasm] + 0.396698 C26:0 chain [cytoplasm] | several | - | - | -
choline transport | choline [cell envelope] -> choline [cytoplasm] | several | - | A0A3F2Y5L2_DEKBR or A0A3F2XYU8_DEKBR | -
Protein PNS1 (pH nine-sensitive protein 1) | choline [cytoplasm] -> choline [extracellular] | several | - | A0A3F2Y5L2_DEKBR or A0A3F2XYU8_DEKBR | -
Protein PNS1 (pH nine-sensitive protein 1) (reversible) | choline [extracellular] -> choline [cytoplasm] | several | - | A0A3F2Y5L2_DEKBR or A0A3F2XYU8_DEKBR | -
choline transport (reversible) | choline [cytoplasm] -> choline [cell envelope] | several | - | A0A3F2Y5L2_DEKBR or A0A3F2XYU8_DEKBR | -
cytidylate kinase (dCMP) | ATP + dCMP -> ADP + dCDP | cytoplasm | - | - | -
dCDP transport | dCDP [cytoplasm] -> dCDP [nucleus] | several | - | - | -
dCDP transport (reversible) | dCDP [nucleus] -> dCDP [cytoplasm] | several | - | - | -
cytidylate kinase (dCMP) (reversible) | ADP + dCDP -> ATP + dCMP | cytoplasm | - | - | -
D-arabinose transport | D-arabinose [extracellular] -> D-arabinose [cytoplasm] | several | - | A0A3F2Y9X4_DEKBR or Dekkera_bruxellensis@Seq_2354 or A0A3F2YAB6_DEKBR | -
arabinose reductase (D-arabinose) | D-arabinose + H+ + NADPH -> NADP(+) + D-arabinitol | cytoplasm | - | A0A3F2XX01_DEKBR or A0A3F2XX10_DEKBR | -
D-arabinose transport (reversible) | D-arabinose [cytoplasm] -> D-arabinose [extracellular] | several | - | A0A3F2Y9X4_DEKBR or Dekkera_bruxellensis@Seq_2354 or A0A3F2YAB6_DEKBR | -
D-erythrose 4-phosphate transport | D-erythrose 4-phosphate [cytoplasm] -> D-erythrose 4-phosphate [mitochondrion] | several | - | - | -
D-erythrose 4-phosphate transport (reversible) | D-erythrose 4-phosphate [mitochondrion] -> D-erythrose 4-phosphate [cytoplasm] | several | - | - | -
deamino-NAD+ diffusion | deamido-NAD(+) [cytoplasm] -> deamido-NAD(+) [nucleus] | several | - | - | -
deamino-NAD+ diffusion (reversible) | deamido-NAD(+) [nucleus] -> deamido-NAD(+) [cytoplasm] | several | - | - | -
dihydrofolate transport | dihydrofolic acid [cytoplasm] -> dihydrofolic acid [mitochondrion] | several | - | - | -
dihydrofolate transport (reversible) | dihydrofolic acid [mitochondrion] -> dihydrofolic acid [cytoplasm] | several | - | - | -
dihydrofolate reductase | dihydrofolic acid + H+ + NADPH -> NADP(+) + THF | cytoplasm | 1.5.1.3 | A0A3F2Y4I9_DEKBR | -
dihydropteroate transport | 7,8-dihydropteroate [cytoplasm] -> 7,8-dihydropteroate [mitochondrion] | several | - | - | -
dihydropteroate transport (reversible) | 7,8-dihydropteroate [mitochondrion] -> 7,8-dihydropteroate [cytoplasm] | several | - | - | -
dihydroxyacetone phosphate transport | dihydroxyacetone phosphate [mitochondrion] -> dihydroxyacetone phosphate [cytoplasm] | several | - | - | -
methylglyoxal synthase | dihydroxyacetone phosphate -> methylglyoxal + phosphate | cytoplasm | - | - | -
dihydroxyacetone phosphate transport, cytoplasm-ER membrane | dihydroxyacetone phosphate [cytoplasm] -> dihydroxyacetone phosphate [endoplasmic reticulum membrane] | several | - | - | -
dihydroxyacetone phosphate transport, cytoplasm-ER membrane (reversible) | dihydroxyacetone phosphate [endoplasmic reticulum membrane] -> dihydroxyacetone phosphate [cytoplasm] | several | - | - | -
dihydroxyacetone phosphate transport, cytoplasm-lipid particle | dihydroxyacetone phosphate [cytoplasm] -> dihydroxyacetone phosphate [lipid particle] | several | - | - | -
dihydroxyacetone phosphate transport, cytoplasm-lipid particle (reversible) | dihydroxyacetone phosphate [lipid particle] -> dihydroxyacetone phosphate [cytoplasm] | several | - | - | -
dihydroxyacetone phosphate transport (reversible) | dihydroxyacetone phosphate [cytoplasm] -> dihydroxyacetone phosphate [mitochondrion] | several | - | - | -
dTTP uniport | dTTP [extracellular] -> dTTP [cytoplasm] | several | - | - | -
dTTP uniport (reversible) | dTTP [cytoplasm] -> dTTP [extracellular] | several | - | - | -
dUDP diffusion | dUDP [cytoplasm] -> dUDP [nucleus] | several | - | - | -
dUDP diffusion (reversible) | dUDP [nucleus] -> dUDP [cytoplasm] | several | - | - | -
farnesyl diphosphate transport | farnesyl diphosphate [cytoplasm] -> farnesyl diphosphate [mitochondrion] | several | - | - | -
farnesyl diphosphate transport (reversible) | farnesyl diphosphate [mitochondrion] -> farnesyl diphosphate [cytoplasm] | several | - | - | -
farnesyl diphosphate transport | farnesyl diphosphate [cytoplasm] -> farnesyl diphosphate [lipid particle] | several | - | - | -
farnesyl diphosphate transport (reversible) | farnesyl diphosphate [lipid particle] -> farnesyl diphosphate [cytoplasm] | several | - | - | -
fatty acid transport | decanoate [cytoplasm] -> decanoate [peroxisome] | several | - | - | -
fatty acid transport (reversible) | decanoate [peroxisome] -> decanoate [cytoplasm] | several | - | - | -